One subsystem of ecYeastGEM (ecModels, model), a genome-scale metabolic model of Saccharomyces cerevisiae S288C: 25 reactions and 16 genes.

reaction | equation | compartment | EC | gene rule | PMID
methionyl-tRNA synthetase (No1) | ATP [mitochondrion] + L-methionine [mitochondrion] + tRNA(Met) [mitochondrion] + 0.00067751 prot_P22438 [cytoplasm] => AMP [mitochondrion] + diphosphate [mitochondrion] + Met-tRNA(Met) [mitochondrion] | several | - | MSM1 [YGR171C] | -
sulfate adenylyltransferase (No1) | ATP + H+ + sulphate + 1.1384e-05 prot_P08536 => 5'-adenylyl sulfate + diphosphate | cytoplasm | - | MET3 [YJR010W] | -
thioredoxin reductase (NADPH) (arm) | NADPH + TRX1 disulphide => pmet_r_1038 | cytoplasm | - | (TRR1 [YDR353W] and TRX2 [YGR209C]) or (TRR1 [YDR353W] and TRX1 [YLR043C]) or TRR1 [YDR353W] | -
thioredoxin reductase (NADPH) (No1) | 8.3417e-06 prot_P22803 + pmet_r_1038 + 8.3417e-06 prot_P29509 => NADP(+) + TRX1 | cytoplasm | - | TRR1 [YDR353W] and TRX2 [YGR209C] | -
thioredoxin reductase (NADPH) (No2) | 8.3417e-06 prot_P22217 + pmet_r_1038 + 8.3417e-06 prot_P29509 => NADP(+) + TRX1 | cytoplasm | - | TRR1 [YDR353W] and TRX1 [YLR043C] | -
thioredoxin reductase (NADPH) (No3) | pmet_r_1038 + 8.3417e-06 prot_P29509 => NADP(+) + TRX1 | cytoplasm | - | TRR1 [YDR353W] | -
thioredoxin reductase (NADPH) (arm) | NADPH + TRX1 disulphide => pmet_r_1039 | mitochondrion | - | (TRX3 [YCR083W] and TRR2 [YHR106W]) or (TRX3 [YCR083W] and GLR1 [YPL091W]) | -
thioredoxin reductase (NADPH) (No1) | 8.3417e-06 prot_P25372 [cytoplasm] + pmet_r_1039 [mitochondrion] + 8.3417e-06 prot_P38816 [cytoplasm] => NADP(+) [mitochondrion] + TRX1 [mitochondrion] | several | - | TRX3 [YCR083W] and TRR2 [YHR106W] | -
thioredoxin reductase (NADPH) (No2) | 3.0864e-07 prot_P41921 [cytoplasm] + 3.0864e-07 prot_P25372 [cytoplasm] + pmet_r_1039 [mitochondrion] => NADP(+) [mitochondrion] + TRX1 [mitochondrion] | several | - | TRX3 [YCR083W] and GLR1 [YPL091W] | -
5-methyltetrahydropteroyltriglutamate-homocysteine S-methyltransferase (No1) | 5-methyltetrahydropteroyltri-L-glutamic acid + L-homocysteine + 0.00084175 prot_P05694 => L-methionine + tetrahydropteroyltri-L-glutamic acid | cytoplasm | - | MET6 [YER091C] | -
methionyl-tRNA synthetase (No1) | ATP + L-methionine + tRNA(Met) + 0.00067751 prot_P00958 => AMP + diphosphate + Met-tRNA(Met) | cytoplasm | - | MES1 [YGR264C] | -
cystathionine b-lyase (arm) | H2O + L-cystathionine => pmet_r_0308 | cytoplasm | - | IRC7 [YFR055W] or STR3 [YGL184C] | -
cystathionine b-lyase (No1) | pmet_r_0308 + 0.00030525 prot_P43623 => ammonium + L-homocysteine + pyruvate | cytoplasm | - | IRC7 [YFR055W] | -
methionine synthase (No1) | 5-methyltetrahydrofolate + L-homocysteine + 0.00084175 prot_P05694 => L-methionine + THF | cytoplasm | - | MET6 [YER091C] | -
cystathionine b-lyase (No2) | pmet_r_0308 + 0.00030525 prot_P53101 => ammonium + L-homocysteine + pyruvate | cytoplasm | - | STR3 [YGL184C] | -
cystathionine g-lyase (No1) | H2O + L-cystathionine + 0.00015347 prot_P31373 => 2-oxobutanoate + ammonium + L-cysteine | cytoplasm | - | CYS3 [YAL012W] | -
cystathionine gamma-synthase (No1) | L-cysteine + O-acetyl-L-homoserine + 2.2957e-06 prot_P47164 => acetate + H+ + L-cystathionine | cytoplasm | - | STR2 [YJR130C] | -
O-succinylhomoserine lyase (L-cysteine) (reversible) (arm) | H+ + L-cystathionine + succinate => pmet_r_0815_REV | cytoplasm | - | HSU1 [YLL058W] or YML082W or CYS3 [YAL012W] | -
O-succinylhomoserine lyase (L-cysteine) (reversible) (No1) | 2.2957e-06 prot_Q12198 + pmet_r_0815_REV => L-cysteine + O-succinyl-L-homoserine | cytoplasm | - | HSU1 [YLL058W] | -
O-succinylhomoserine lyase (L-cysteine) (arm) | L-cysteine + O-succinyl-L-homoserine => pmet_r_0815 | cytoplasm | - | HSU1 [YLL058W] or YML082W or CYS3 [YAL012W] | -
O-succinylhomoserine lyase (L-cysteine) (No1) | pmet_r_0815 + 2.2957e-06 prot_Q12198 => H+ + L-cystathionine + succinate | cytoplasm | - | HSU1 [YLL058W] | -
O-succinylhomoserine lyase (L-cysteine) (No2) | pmet_r_0815 + 2.2957e-06 prot_Q04533 => H+ + L-cystathionine + succinate | cytoplasm | - | YML082W | -
O-succinylhomoserine lyase (L-cysteine) (No3) | 0.0018519 prot_P31373 + pmet_r_0815 => H+ + L-cystathionine + succinate | cytoplasm | - | CYS3 [YAL012W] | -
O-succinylhomoserine lyase (L-cysteine) (reversible) (No2) | 2.2957e-06 prot_Q04533 + pmet_r_0815_REV => L-cysteine + O-succinyl-L-homoserine | cytoplasm | - | YML082W | -
O-succinylhomoserine lyase (L-cysteine) (reversible) (No3) | 0.00015347 prot_P31373 + pmet_r_0815_REV => L-cysteine + O-succinyl-L-homoserine | cytoplasm | - | CYS3 [YAL012W] | -

Genes: MET6, IRC7, STR3, CYS3, STR2, MES1, MSM1, HSU1, YML082W, MET3, TRR1, TRX2, TRX1, TRX3, TRR2, GLR1

Subsystem: Selenocompound metabolism